Pentose phosphate pathway in Sclerotinia sclerotiorum 1980 UF-70

Class: Carbohydrate degradation. Proteins placed by automatic annotation (unreviewed entries).

Sub-pathway: D-ribose 5-phosphate from D-ribulose 5-phosphate (non-oxidative stage)
Step 1 of 1: ribose-5-phosphate isomerase (EC 5.3.1.6). Genes: SS1G_08408 (A7ESV3)
  aldehydo-D-ribose 5-phosphate = D-ribulose 5-phosphate [RHEA:14657]

Sub-pathway: D-glyceraldehyde 3-phosphate and beta-D-fructose 6-phosphate from D-ribose 5-phosphate and D-xylulose 5-phosphate (non-oxidative stage)
Step 2 of 3: transaldolase (EC 2.2.1.2). Genes: SS1G_00709 (A7E5Y4)
  D-sedoheptulose 7-phosphate + D-glyceraldehyde 3-phosphate = D-erythrose 4-phosphate + beta-D-fructose 6-phosphate [RHEA:17053]

Sub-pathway: D-ribulose 5-phosphate from D-glucose 6-phosphate (oxidative stage)
Step 1 of 3: glucose-6-phosphate dehydrogenase (NADP(+)) (EC 1.1.1.49); glucose-6-phosphate dehydrogenase [NAD(P)(+)] (EC 1.1.1.363). Genes: SS1G_12886 (A7F5K8)
  D-glucose 6-phosphate + NADP(+) = 6-phospho-D-glucono-1,5-lactone + NADPH + H(+) [RHEA:15841]
Step 2 of 3: 6-phosphogluconolactonase (EC 3.1.1.31). Genes: SS1G_07188 (A7EPD9)
  6-phospho-D-glucono-1,5-lactone + H2O = 6-phospho-D-gluconate + H(+) [RHEA:12556]
Step 3 of 3: phosphogluconate dehydrogenase (NADP(+)-dependent, decarboxylating) (EC 1.1.1.44). Genes: SS1G_09870 (A7EX11)
  6-phospho-D-gluconate + NADP(+) = D-ribulose 5-phosphate + CO2 + NADPH [RHEA:10116]

Sub-pathway: D-xylulose 5-phosphate from D-ribulose 5-phosphate (non-oxidative stage)
Step 1 of 1: ribulose-phosphate 3-epimerase (EC 5.1.3.1). Genes: SS1G_01844 (A7E964)
  D-ribulose 5-phosphate = D-xylulose 5-phosphate [RHEA:13677]

Not placed at a step:
Other members. Genes: SS1G_08182 (A7ES77)
